Organism: Bacillus mesophilus. Proteins placed by automatic annotation (unreviewed entries).

Other members. Genes: G4D63_13580 (A0A6M0Q900)

Pathway: staphyloxanthin biosynthesis (carotenoid biosynthesis) in Bacillus mesophilus.
